Hydrogen sulfide biosynthesis in Gammaproteobacteria bacterium LSUCC0057

Class: Sulfur metabolism. Proteins placed by automatic annotation (unreviewed entries).

Sub-pathway: sulfite from sulfate
Step 1 of 3: sulfate adenylyltransferase (EC 2.7.7.4). Genes: sat (E3W66_04085, A0A4Y8UND2)
  sulfate + ATP + H(+) = adenosine 5'-phosphosulfate + diphosphate [RHEA:18133]
Step 2 of 3: adenylyl-sulfate kinase (EC 2.7.1.25). Genes: cysC (E3W66_04090, A0A4Y8UK83)
  adenosine 5'-phosphosulfate + ATP = 3'-phosphoadenylyl sulfate + ADP + H(+) [RHEA:24152]
